Urea cycle in Alkalihalophilus pseudofirmus OF4

Class: Nitrogen metabolism. Proteins placed by automatic annotation (unreviewed entries).

Sub-pathway: L-ornithine and urea from L-arginine
Step 1 of 1: arginase (EC 3.5.3.1). Genes: rocF (BpOF4_02590, D3FW53)
  L-arginine + H2O = urea + L-ornithine [RHEA:20569]
